Pathway: Basal transcription factors - Serinus canaria (common canary)
KEGG pathway scan03022
Organism: Serinus canaria (common canary) (Eukaryotes > Animals > Birds > Passeriformes)
Genes are placed on KEGG's reference pathway by orthology. The organism may not use every step.
Class: Genetic Information Processing > Transcription

Genes:
* CDK7 (103819502): cyclin-dependent kinase 7 isoform X1 [K02202; EC 2.7.11.22, 2.7.11.23]
* TBP (103818494): transcription initiation factor TFIID TATA-box-binding protein [K03120]
* TBPL1 (103820547): transcription initiation factor TFIID TATA-box-binding protein [K03120]
* TBPL2 (103826337): transcription initiation factor TFIID TATA-box-binding protein [K03120]
* GTF2I (103823608): general transcription factor II-I [K03121]
* GTF2A1 (103826492): transcription initiation factor TFIIA large subunit [K03122]
* GTF2A2 (103815963): transcription initiation factor TFIIA small subunit [K03123]
* GTF2B (103814907): transcription initiation factor TFIIB [K03124]
* TAF1 (103824223): transcription initiation factor TFIID subunit 1 isoform X1 [K03125; EC 2.3.1.48, 2.7.11.1]
* TAF12 (103822550): transcription initiation factor TFIID subunit 12 [K03126]
* TAF13 (103827080): transcription initiation factor TFIID subunit 13 [K03127]
* TAF2 (103814288): transcription initiation factor TFIID subunit 2 isoform X1 [K03128]
* TAF4B (103816048): transcription initiation factor TFIID subunit 4B [K03129]
* TAF4 (103818733): transcription initiation factor TFIID subunit 4 [K03129]
* 103821145: transcription initiation factor TFIID subunit 4-like [K03129]
* TAF5 (103814138): transcription initiation factor TFIID subunit 5 [K03130]
* TAF5L (103818503): TAF5-like RNA polymerase II p300/CBP-associated factor-associated factor 65 kDa subunit 5L [K03130]
* TAF7L (103824230): transcription initiation factor TFIID subunit 7-like [K03132]
* TAF10 (103824398): LOW QUALITY PROTEIN: transcription initiation factor TFIID subunit 10 [K03134]
* TAF11 (103823294): transcription initiation factor TFIID subunit 11 [K03135]
* 103826203: transcription initiation factor TFIIE subunit alpha [K03136]
* GTF2E1 (103827122): transcription initiation factor TFIIE subunit alpha [K03136]
* GTF2E2 (103823420): transcription initiation factor TFIIE subunit beta [K03137]
* GTF2F2 (103827423): transcription initiation factor TFIIF subunit beta [K03139; EC 5.6.2.-]
* GTF2H1 (103826770): transcription initiation factor TFIIH subunit 1 [K03141]
* GTF2H2 (103821212): transcription initiation factor TFIIH subunit 2 [K03142]
* GTF2H3 (103818190): transcription initiation factor TFIIH subunit 3 [K03143]
* CCNH (103820990): cyclin H [K06634]
* MNAT1 (103826358): CDK-activating kinase assembly factor MAT1 [K10842]
* ERCC3 (103814335): DNA excision repair protein ERCC-3 [K10843; EC 5.6.2.4]
* GTF2H5 (103820596): TFIIH basal transcription factor complex TTD-A subunit [K10845]
* TAF9B (103816436): transcription initiation factor TFIID subunit 9 [K14535]
* TAF8 (103824506): transcription initiation factor TFIID subunit 8 [K14649]
* TAF3 (103813579): transcription initiation factor TFIID subunit 3 [K14650]
* TAF15 (103820264): TATA-binding protein-associated factor 2N isoform X1 [K14651]
